Pathway: beta-Alanine metabolism - Vallitalea guaymasensis
KEGG pathway vgu00410
Organism: Vallitalea guaymasensis (Prokaryotes > Bacteria > Clostridia > Vallitalea)
Genes are placed on KEGG's reference pathway by orthology. The organism may not use every step.
Class: Metabolism > Metabolism of other amino acids

Reactions:
  Propanoyl-CoA <=> Propenoyl-CoA. Electron-transferring flavoprotein + Propanoyl-CoA <=> Reduced electron-transferring flavoprotein + Propenoyl-CoA (R04432, EC 1.3.8.1). Catalysed by butyryl-CoA dehydrogenase: HYG85_17660.
  beta-Alanine => Pantothenate. ATP + (R)-Pantoate + beta-Alanine <=> AMP + Diphosphate + Pantothenate (R02473, EC 6.3.2.1). Catalysed by pantoate--beta-alanine ligase: HYG85_21335.
  L-Aspartate => beta-Alanine. L-Aspartate <=> beta-Alanine + CO2 (R00489, EC 4.1.1.11). Catalysed by aspartate 1-decarboxylase: HYG85_21330.
  5,6-Dihydrouracil <=> 3-Ureidopropionate. 5,6-Dihydrouracil + H2O <=> 3-Ureidopropionate (R02269, EC 3.5.2.2). Catalysed by dihydropyrimidinase: HYG85_23185.
  3-Aminopropanal => beta-Alanine. 3-Aminopropanal + NAD+ + H2O <=> beta-Alanine + NADH + H+ (R00904, EC 1.2.1.3). Catalysed by aldehyde dehydrogenase (NAD+): HYG85_07360.
  4-Aminobutyraldehyde => 4-Aminobutanoate. 4-Aminobutyraldehyde + NAD+ + H2O <=> 4-Aminobutanoate + NADH + H+ (R02549, EC 1.2.1.3). Catalysed by aldehyde dehydrogenase (NAD+): HYG85_07360.
